Organism: Rattus norvegicus (translated from human by orthology)
Evidence: text mining, prediction, high-throughput screens or automatic expansion of pathway diagrams; not curated as such by hand

Text-mined or predicted regulation:
Cdk1 (Cyclin-dependent kinase 1) acts on [this gene product] [NetworKIN; PMID 17570479]
D4A5V8 acts on [this gene product] [NetworKIN; PMID 17570479]
Gsk3b acts on [this gene product] [NetworKIN; PMID 17570479]
Jun (Transcription factor Jun) induces transcription of [this gene product] [ExTRI; PMID 18196534]
Tbx15 induces transcription of [this gene product] [ExTRI; PMID 15376191]
Tp53 (Cellular tumor antigen p53) induces transcription of [this gene product] [ExTRI; PMID 10744735]
Transcription factors without a cited paper, each regulates transcription of [this gene product]: A0A8I5ZMQ8, Egr1, Esr1, Ets1, Fos, Foxa1, Foxp1, Gata2, Gata3, Mitf, Prdm14, Tfap2c [PAZAR, DoRothEA confidence D]; A6HTZ6, Nrf1, Tcf12 [ENCODE-proximal]; A6JMJ5, Sox9 [ReMap, DoRothEA confidence D]; E2f4 [ARACNe-GTEx, PAZAR, DoRothEA confidence D]

Target: Fadd
Identifier: M0R9V8